A KEGG organism pathway
Organism: Pseudomonas marginalis (Prokaryotes > Bacteria > other Gammaproteobacteria > Pseudomonas)
Derived from the reference map by orthology, which does not show that the pathway is active here.
Only part of this genome's gene assignments is listed here.

Reaction sequence 1 (genes listed for only part of it)
(1) Catechol => cis,cis-Muconate. Catechol + Oxygen <=> cis,cis-Muconate (R00817, EC 1.13.11.1). Catalysed by catechol 1,2-dioxygenase: catA (U0037_26015).
(2) cis,cis-Muconate <=> (S)-5-Oxo-2,5-dihydrofuran-2-acetate. Reaction R06989.
(3) (S)-5-Oxo-2,5-dihydrofuran-2-acetate <=> 2-Oxo-2,3-dihydrofuran-5-acetate (R06990, EC 5.3.3.4). Catalysed by muconolactone D-isomerase: catC (U0037_26020).
(4) 2-Oxo-2,3-dihydrofuran-5-acetate => 3-Oxoadipate. 2-Oxo-2,3-dihydrofuran-5-acetate + H2O <=> 3-Oxoadipate (R02991, EC 3.1.1.24). Catalysed by 3-oxoadipate enol-lactonase: U0037_22725.

Further reactions
Cyclohexane-1-carboxylate => trans-4-Hydroxycyclohexanecarboxylate. Cyclohexane-1-carboxylate + 2 Reduced ferredoxin + Oxygen + 2 H+ <=> trans-4-Hydroxycyclohexanecarboxylate + 2 Oxidized ferredoxin + H2O (R13327, EC 1.14.15.40). Catalysed by ferredoxin, 2Fe-2S: fdx (U0037_25345).
2-Hydroxy-2,4-pentadienoate => 4-Hydroxy-2-oxopentanoate. 2-Hydroxy-2,4-pentadienoate + H2O <=> 4-Hydroxy-2-oxopentanoate (R02601, EC 4.2.1.80). Catalysed by 2-keto-4-pentenoate hydratase: U0037_15415.
3-Oxoadipyl-CoA => Succinyl-CoA + Acetyl-CoA. Succinyl-CoA + Acetyl-CoA <=> CoA + 3-Oxoadipyl-CoA (R00829, EC 2.3.1.174). Catalysed by 3-oxoadipyl-CoA thiolase: pcaF (U0037_06815).
3,4-Dihydroxybenzoate => 3-Carboxy-cis,cis-muconate. 3,4-Dihydroxybenzoate + Oxygen <=> 3-Carboxy-cis,cis-muconate (R01631, EC 1.13.11.3). Catalysed by protocatechuate 3,4-dioxygenase, alpha subunit: pcaG (U0037_06825); protocatechuate 3,4-dioxygenase, beta subunit: pcaH (U0037_06820).
4-Hydroxybenzoate <=> 3,4-Dihydroxybenzoate. 4-Hydroxybenzoate + Oxygen + NADPH + H+ <=> 3,4-Dihydroxybenzoate + NADP+ + H2O (R01298, EC 1.14.13.2). Catalysed by p-hydroxybenzoate 3-monooxygenase: pobA (U0037_07535).
4-Hydroxybenzoyl-CoA => 4-Hydroxybenzoate. 4-Hydroxybenzoyl-CoA + H2O <=> 4-Hydroxybenzoate + CoA (R01301, EC 3.1.2.23). Catalysed by 4-hydroxybenzoyl-CoA thioesterase: ybgC (U0037_24590).
3-Hydroxypimeloyl-CoA => 3-Oxopimeloyl-CoA. 3-Hydroxypimeloyl-CoA + NAD+ <=> 3-Oxopimeloyl-CoA + NADH + H+ (R05305, EC 1.1.1.35). Catalysed by 3-hydroxyacyl-CoA dehydrogenase / enoyl-CoA hydratase / 3-hydroxybutyryl-CoA epimerase / enoyl-CoA isomerase: fadB (U0037_07750).
Crotonoyl-CoA => (S)-3-Hydroxybutanoyl-CoA. (S)-3-Hydroxybutanoyl-CoA <=> Crotonoyl-CoA + H2O (R03026, EC 4.2.1.17). Catalysed by 3-hydroxyacyl-CoA dehydrogenase / enoyl-CoA hydratase / 3-hydroxybutyryl-CoA epimerase / enoyl-CoA isomerase: fadB.
Acetoacetyl-CoA => Acetyl-CoA. 2 Acetyl-CoA <=> CoA + Acetoacetyl-CoA (R00238, EC 2.3.1.9). Catalysed by acetyl-CoA C-acetyltransferase: U0037_15155, U0037_16480.

Name of this pathway: Benzoate degradation - Pseudomonas marginalis
KEGG pathway pmab00362
Class: Metabolism > Xenobiotics biodegradation and metabolism

Modules complete in this genome
Catechol ortho-cleavage, catechol => 3-oxoadipate (M00568)
